MapMan bin: Redox homeostasis > ascorbate-based redox regulation > ascorbate metabolism
Species: Oryza sativa ssp. japonica
Database: MapMan bin assignment (PLAZA 5.0)
Identifier: 10.5.6
Parent bin: Redox homeostasis > ascorbate-based redox regulation
Child terms with annotated genes: Redox homeostasis > ascorbate-based redox regulation > ascorbate metabolism > L-galactose biosynthesis pathway (13); Redox homeostasis > ascorbate-based redox regulation > ascorbate metabolism > L-gulose and D-gluconorate biosynthesis pathways (7)

Redox homeostasis > ascorbate-based redox regulation > ascorbate metabolism > L-galactose biosynthesis pathway (13):
- LOC4325991 (mannose-6-phosphate isomerase 1)
- LOC4327472 (probable mannose-1-phosphate guanylyltransferase 2)
- LOC4332373 (probable mannose-1-phosphate guanylyltransferase 1)
- LOC4333347 (inositol monophosphatase 3)
- LOC4337437 (phosphomannomutase-like)
- LOC4345021 (probable mannose-1-phosphate guanylyltransferase 3)
- LOC4348636 (GDP-mannose 3,5-epimerase 1-like)
- LOC4349749 (L-galactono-1,4-lactone dehydrogenase 1, mitochondrial-like)
- LOC4350816 (GDP-mannose 3,5-epimerase 2-like)
- LOC4350861 (mannose-6-phosphate isomerase 1)
- LOC4351464 (L-galactono-1,4-lactone dehydrogenase 2, mitochondrial-like)
- LOC4351698 (GDP-L-galactose phosphorylase 2)
- LOC4352223 (L-galactose dehydrogenase)

Redox homeostasis > ascorbate-based redox regulation > ascorbate metabolism > L-gulose and D-gluconorate biosynthesis pathways (7):
LOC4344509, LOC4328143, LOC4327936, Os04g0361500, LOC4328142, LOC4333257, LOC4346054
